Tricarboxylic acid cycle in Pseudonocardia endophytica

Class: Carbohydrate metabolism. Proteins placed by automatic annotation (unreviewed entries).

Sub-pathway: (S)-malate from fumarate
Step 1 of 1: fumarate hydratase (EC 4.2.1.2). Genes: fumC (EV378_2412, A0A4R1HV14)
  (S)-malate = fumarate + H2O [RHEA:12460]

Sub-pathway: isocitrate from oxaloacetate
Step 1 of 2: citrate synthase (unknown stereospecificity) (EC 2.3.3.16); citrate (Si)-synthase (EC 2.3.3.1). Genes: EV378_1875 (A0A4R1HTP7), EV378_1475 (A0A4R1HTU5), EV378_2769 (A0A4R1HW02)
  oxaloacetate + acetyl-CoA + H2O = citrate + CoA + H(+) [RHEA:16845]
Step 2 of 2: aconitate hydratase (EC 4.2.1.3). Genes: EV378_0108 (A0A4V2PIE9)
  citrate = D-threo-isocitrate [RHEA:10336]

Sub-pathway: succinyl-CoA from 2-oxoglutarate (dehydrogenase route)
Step 1 of 1: dihydrolipoyllysine-residue succinyltransferase (EC 2.3.1.61); oxoglutarate dehydrogenase (succinyl-transferring) (EC 1.2.4.2). Genes: EV378_4572 (A0A4R1HI54)
  N(6)-[(R)-dihydrolipoyl]-L-lysyl-[protein] + succinyl-CoA = N(6)-[(R)-S(8)-succinyldihydrolipoyl]-L-lysyl-[protein] + CoA [RHEA:15213]
  N(6)-[(R)-lipoyl]-L-lysyl-[protein] + 2-oxoglutarate + H(+) = N(6)-[(R)-S(8)-succinyldihydrolipoyl]-L-lysyl-[protein] + CO2 [RHEA:12188]

Sub-pathway: succinate from succinyl-CoA (ligase route)
Step 1 of 1: succinate--CoA ligase (ADP-forming) (EC 6.2.1.5); succinate--CoA ligase (GDP-forming) (EC 6.2.1.4). Genes: sucC (EV378_4377, A0A4R1HFJ3), sucD (EV378_5308, A0A4R1HGP1), sucD (EV378_4378, A0A4R1HLE0), sucC (EV378_5307, A0A4V2PHM7)
  succinate + ATP + CoA = succinyl-CoA + ADP + phosphate [RHEA:17661]
  GTP + succinate + CoA = succinyl-CoA + GDP + phosphate [RHEA:22120]

Not placed at a step:
Other members. Genes: EV378_2774 (A0A4R1I334), EV378_0296 (A0A4R1I3F9), EV378_1874 (A0A4V2PIU7)
